phaeogem Schizocladia ischiensis: protein N-glycosylation initial phase (eukaryotic)
Organism: Schizocladia ischiensis
15 reactions and 42 genes.

1. 2.4.1.119-RXN
   α-D-Glc-(1→2)-α-D-Glc-(1→3)-α-D-Glc-(1→3)-α-D-Man-(1→2)-α-D-Man-(1→2)-α-D-Man-(1→3)-[α-D-Man-(1→2)-α-D-Man-(1→3)-[α-D-Man-(1→2)-α-D-Man-(1→6)]-α-D-Man-(1→6)]-β-D-Man-(1→4)-β-D-GlcNAc-(1→4)-α-D-GlcNAc-diphosphodolichol + a [protein]-L-asparagine -> a dolichyl diphosphate + Glc3Man9(GlcNAc)2-[protein] + H+  (cytosol)
   Genes: (S_ischiensis_contig83_19968_1) or (S_ischiensis_contig24_7329_1) or (S_ischiensis_contig43_12934_1) or (S_ischiensis_contig3_9625_1) or (S_ischiensis_contig30_9813_1) or (S_ischiensis_contig6_16715_1) or (S_ischiensis_contig35_10909_1) or (S_ischiensis_contig2_5680_1) or (S_ischiensis_contig43_12933_1) or (S_ischiensis_contig109_1941_1)

2. N,N'-diacetylchitobiosylpyrophosphoryldolichol synthase (2.4.1.141-RXN)
   N-acetyl-α-D-glucosaminyl-diphosphodolichol + UDP-N-acetyl-α-D-glucosamine -> N-acetyl-β-D-glucosaminyl-(1→4)-N-acetyl-α-D-glucosaminyl-diphosphodolichol + H+ + UDP  (cytosol)
   Genes: (S_ischiensis_contig103_1780_1) or (S_ischiensis_contig12_2715_1) or (S_ischiensis_contig54_15245_1) or (S_ischiensis_contig10_1278_1)

3. GDP-mannose-dolichol diphosphochitobiose mannosyltransferase (2.4.1.142-RXN)
   GDP-α-D-mannose + N-acetyl-β-D-glucosaminyl-(1→4)-N-acetyl-α-D-glucosaminyl-diphosphodolichol -> β-D-Man-(1→4)-β-D-GlcNAc-(1→4)-α-D-GlcNAc-diphosphodolichol + GDP + H+  (cytosol)
   Genes: (S_ischiensis_contig3_9435_1 and S_ischiensis_contig3_9434_1) or (S_ischiensis_contig3_9434_1) or (S_ischiensis_contig3_9435_1)

4. ALG2 (gene name, ambiguous) (RXN-5462)
   GDP-α-D-mannose + β-D-Man-(1→4)-β-D-GlcNAc-(1→4)-α-D-GlcNAc-diphosphodolichol -> α-D-Man-(1→3)-β-D-Man-(1→4)-β-D-GlcNAc-(1→4)-α-D-GlcNAc-diphosphodolichol + GDP + H+  (cytosol)
   Genes: (S_ischiensis_contig3_9524_1) or (S_ischiensis_contig59_16039_1) or (S_ischiensis_contig20_6038_1 and S_ischiensis_contig20_6037_1) or (S_ischiensis_contig20_6038_1) or (S_ischiensis_contig59_16038_1 and S_ischiensis_contig59_16039_1) or (S_ischiensis_contig20_6037_1) or (S_ischiensis_contig59_16038_1)

5. ALG2 (gene name, ambiguous) (RXN-5463)
   α-D-Man-(1→3)-β-D-Man-(1→4)-β-D-GlcNAc-(1→4)-α-D-GlcNAc-diphosphodolichol + GDP-α-D-mannose -> α-D-Man-(1→3)-[α-D-Man-(1→6)]-α-D-Man-(1→4)-β-D-GlcNAc-(1→4)-α-D-GlcNAc-diphosphodolichol + H+ + GDP  (cytosol)
   Genes: (S_ischiensis_contig59_16038_1 and S_ischiensis_contig59_16039_1) or (S_ischiensis_contig3_9524_1) or (S_ischiensis_contig20_6037_1) or (S_ischiensis_contig59_16039_1) or (S_ischiensis_contig20_6038_1 and S_ischiensis_contig20_6037_1) or (S_ischiensis_contig20_6038_1) or (S_ischiensis_contig59_16038_1)

6. GDP-Man:Man3GlcNAc2-PP-Dol alpha-1,2-mannosyltransferase (RXN-5464)
   2 GDP-α-D-mannose + α-D-Man-(1→3)-[α-D-Man-(1→6)]-α-D-Man-(1→4)-β-D-GlcNAc-(1→4)-α-D-GlcNAc-diphosphodolichol -> α-D-Man-(1→2)-α-D-Man-(1→2)-α-D-Man-(1→3)-[α-D-Man-(1→6)]-β-D-Man-(1→4)-β-D-GlcNAc-(1→4)-α-D-GlcNAc-diphosphodolichol + 2 GDP + 2 H+  (cytosol)
   Genes: (S_ischiensis_contig50_14672_1 and S_ischiensis_contig50_14671_1) or (S_ischiensis_contig64_17299_1) or (S_ischiensis_contig50_14671_1) or (S_ischiensis_contig68_17759_1) or (S_ischiensis_contig50_14672_1) or (S_ischiensis_contig41_12478_1 and S_ischiensis_contig76_18963_1)

7. ALG3 (RXN-5466)
   a dolichyl β-D-mannosyl phosphate + α-D-Man-(1→2)-α-D-Man-(1→2)-α-D-Man-(1→3)-[α-D-Man-(1→6)]-β-D-Man-(1→4)-β-D-GlcNAc-(1→4)-α-D-GlcNAc-diphosphodolichol -> α-D-Man-(1→2)-α-D-Man-(1→2)-α-D-Man-(1→3)-[α-D-Man-(1→3)-α-D-Man-(1→6)]-β-D-Man-(1→4)-β-D-GlcNAc-(1→4)-α-D-GlcNAc-diphosphodolichol + a dolichyl phosphate + H+  (cytosol)
   Genes: (S_ischiensis_contig22_6815_1) or (S_ischiensis_contig34_10641_1) or (S_ischiensis_contig11_2383_1)

8. ALG9 (RXN-5467)
   a dolichyl β-D-mannosyl phosphate + α-D-Man-(1→2)-α-D-Man-(1→2)-α-D-Man-(1→3)-[α-D-Man-(1→3)-α-D-Man-(1→6)]-β-D-Man-(1→4)-β-D-GlcNAc-(1→4)-α-D-GlcNAc-diphosphodolichol -> α-D-Man-(1→2)-α-D-Man-(1→2)-α-D-Man-(1→3)-[α-D-Man-(1→2)-α-D-Man-(1→3)-α-D-Man-(1→6)]-β-D-Man-(1→4)-β-D-GlcNAc-(1→4)-α-D-GlcNAc-diphosphodolichol + a dolichyl phosphate + H+  (cytosol)
   Genes: S_ischiensis_contig64_17299_1

9. ALG12 (RXN-5468)
   a dolichyl β-D-mannosyl phosphate + α-D-Man-(1→2)-α-D-Man-(1→2)-α-D-Man-(1→3)-[α-D-Man-(1→2)-α-D-Man-(1→3)-α-D-Man-(1→6)]-β-D-Man-(1→4)-β-D-GlcNAc-(1→4)-α-D-GlcNAc-diphosphodolichol -> α-D-Man-a-(1→2)-α-D-Man-(1→2)-α-D-Man-(1→3)-[α-D-Man-(1→2)-α-D-Man-(1→3)-[α-D-Man-(1→6)]-α-D-Man-(1→6)]-β-D-Man-(1→4)-β-D-GlcNAc-(1→4)-α-D-GlcNAc-diphosphodolichol + a dolichyl phosphate + H+  (cytosol)
   Genes: (S_ischiensis_contig13_3131_1 and S_ischiensis_contig13_3130_1) or (S_ischiensis_contig59_16135_1)

10. ALG9 (RXN-5469)
   a dolichyl β-D-mannosyl phosphate + α-D-Man-a-(1→2)-α-D-Man-(1→2)-α-D-Man-(1→3)-[α-D-Man-(1→2)-α-D-Man-(1→3)-[α-D-Man-(1→6)]-α-D-Man-(1→6)]-β-D-Man-(1→4)-β-D-GlcNAc-(1→4)-α-D-GlcNAc-diphosphodolichol -> α-D-Man-(1→2)-α-D-Man-(1→2)-α-D-Man-(1→3)-[α-D-Man-(1→2)-α-D-Man-(1→3)-[α-D-Man-(1→2)-α-D-Man-(1→6)]-α-D-Man-(1→6)]-β-D-Man-(1→4)-β-D-GlcNAc-(1→4)-α-D-GlcNAc-diphosphodolichol + a dolichyl phosphate + H+  (cytosol)
   Genes: S_ischiensis_contig64_17299_1

11. ALG6 (RXN-5470)
   a dolichyl β-D-glucosyl phosphate + α-D-Man-(1→2)-α-D-Man-(1→2)-α-D-Man-(1→3)-[α-D-Man-(1→2)-α-D-Man-(1→3)-[α-D-Man-(1→2)-α-D-Man-(1→6)]-α-D-Man-(1→6)]-β-D-Man-(1→4)-β-D-GlcNAc-(1→4)-α-D-GlcNAc-diphosphodolichol -> α-D-Glc-(1→3)-α-D-Man-(1→2)-α-D-Man-(1→2)-α-D-Man-(1→3)-[α-D-Man-(1→2)-α-D-Man-(1→3)-[α-D-Man-(1→2)-α-D-Man-(1→6)]-α-D-Man-(1→6)]-β-D-Man-(1→4)-β-D-GlcNAc-(1→4)-α-D-GlcNAc-diphosphodolichol + a dolichyl phosphate + H+  (cytosol)
   Genes: (S_ischiensis_contig54_15271_1) or (S_ischiensis_contig7_18330_1) or (S_ischiensis_contig7_18331_1)

12. dolichyl-P-Glc:Glc1Man2GlcNAc2-PPdolichol α-1,3-glucosyltransferase (RXN-5471)
   a dolichyl β-D-glucosyl phosphate + α-D-Glc-(1→3)-α-D-Man-(1→2)-α-D-Man-(1→2)-α-D-Man-(1→3)-[α-D-Man-(1→2)-α-D-Man-(1→3)-[α-D-Man-(1→2)-α-D-Man-(1→6)]-α-D-Man-(1→6)]-β-D-Man-(1→4)-β-D-GlcNAc-(1→4)-α-D-GlcNAc-diphosphodolichol -> α-D-Glc-(1→3)-α-D-Glc-(1→3)-α-D-Man-(1→2)-α-D-Man-(1→2)-α-D-Man-(1→3)-[α-D-Man-(1→2)-α-D-Man-(1→3)-[α-D-Man-(1→2)-α-D-Man-(1→6)]-α-D-Man-(1→6)]-β-D-Man-(1→4)-β-D-GlcNAc-(1→4)-α-D-GlcNAc-diphosphodolichol + a dolichyl phosphate + H+  (cytosol)
   Genes: (S_ischiensis_contig7_18330_1) or (S_ischiensis_contig7_18331_1)

13. ALG10 (RXN-5472)
   a dolichyl β-D-glucosyl phosphate + α-D-Glc-(1→3)-α-D-Glc-(1→3)-α-D-Man-(1→2)-α-D-Man-(1→2)-α-D-Man-(1→3)-[α-D-Man-(1→2)-α-D-Man-(1→3)-[α-D-Man-(1→2)-α-D-Man-(1→6)]-α-D-Man-(1→6)]-β-D-Man-(1→4)-β-D-GlcNAc-(1→4)-α-D-GlcNAc-diphosphodolichol -> α-D-Glc-(1→2)-α-D-Glc-(1→3)-α-D-Glc-(1→3)-α-D-Man-(1→2)-α-D-Man-(1→2)-α-D-Man-(1→3)-[α-D-Man-(1→2)-α-D-Man-(1→3)-[α-D-Man-(1→2)-α-D-Man-(1→6)]-α-D-Man-(1→6)]-β-D-Man-(1→4)-β-D-GlcNAc-(1→4)-α-D-GlcNAc-diphosphodolichol + a dolichyl phosphate + H+  (cytosol)
   Genes: (S_ischiensis_contig54_15271_1) or (S_ischiensis_contig7_18331_1) or (S_ischiensis_contig7_18330_1) or (S_ischiensis_contig56_15506_1)

14. GDP-Man:DolP mannosyltransferase (2.4.1.83-RXN)
   GDP-α-D-mannose + a dolichyl phosphate -> a dolichyl β-D-mannosyl phosphate + GDP  (cytosol)
   Genes: S_ischiensis_contig1_509_1

15. 2.7.8.15-RXN
   UDP-N-acetyl-α-D-glucosamine + a dolichyl phosphate -> UMP + N-acetyl-α-D-glucosaminyl-diphosphodolichol  (cytosol)
   Genes: (S_ischiensis_contig64_17230_1) or (S_ischiensis_contig14_3258_1) or (S_ischiensis_contig34_10572_1) or (S_ischiensis_contig34_10571_1)

Genes: S_ischiensis_contig83_19968_1, S_ischiensis_contig24_7329_1, S_ischiensis_contig43_12934_1, S_ischiensis_contig3_9625_1, S_ischiensis_contig30_9813_1, S_ischiensis_contig6_16715_1, S_ischiensis_contig35_10909_1, S_ischiensis_contig2_5680_1, S_ischiensis_contig43_12933_1, S_ischiensis_contig109_1941_1, S_ischiensis_contig103_1780_1, S_ischiensis_contig12_2715_1, S_ischiensis_contig54_15245_1, S_ischiensis_contig10_1278_1, S_ischiensis_contig3_9435_1, S_ischiensis_contig3_9434_1, S_ischiensis_contig1_509_1, S_ischiensis_contig64_17230_1, S_ischiensis_contig14_3258_1, S_ischiensis_contig34_10572_1, S_ischiensis_contig34_10571_1, S_ischiensis_contig3_9524_1, S_ischiensis_contig59_16039_1, S_ischiensis_contig20_6038_1, S_ischiensis_contig20_6037_1, S_ischiensis_contig59_16038_1, S_ischiensis_contig50_14672_1, S_ischiensis_contig50_14671_1, S_ischiensis_contig64_17299_1, S_ischiensis_contig68_17759_1, S_ischiensis_contig41_12478_1, S_ischiensis_contig76_18963_1, S_ischiensis_contig22_6815_1, S_ischiensis_contig34_10641_1, S_ischiensis_contig11_2383_1, S_ischiensis_contig13_3131_1, S_ischiensis_contig13_3130_1, S_ischiensis_contig59_16135_1, S_ischiensis_contig54_15271_1, S_ischiensis_contig7_18330_1, S_ischiensis_contig7_18331_1, S_ischiensis_contig56_15506_1